# Vesicle trafficking > post-Golgi trafficking > target membrane fusion > membrane fusion complexes > Qb-type SNARE components

Organism: Helianthus annuus
Source: MapMan bin assignment (PLAZA 5.0)

Vesicle trafficking > post-Golgi trafficking > target membrane fusion > membrane fusion complexes > Qb-type SNARE components > VTI-group component (5):
- HanXRQChr15g0487751
- HanXRQChr12g0379191
- HanXRQChr09g0238321
- HanXRQChr17g0545931
- HanXRQChr13g0398181

Vesicle trafficking > post-Golgi trafficking > target membrane fusion > membrane fusion complexes > Qb-type SNARE components > membrin-group component (3):
- HanXRQChr04g0115761
- HanXRQChr07g0197181
- HanXRQChr14g0453611

Vesicle trafficking > post-Golgi trafficking > target membrane fusion > membrane fusion complexes > Qb-type SNARE components > GOS-group component (6):
- HanXRQChr02g0050041
- HanXRQChr09g0245661
- HanXRQChr16g0520051
- HanXRQChr16g0520081
- HanXRQChr01g0030681
- HanXRQChr16g0519421

Vesicle trafficking > post-Golgi trafficking > target membrane fusion > membrane fusion complexes > Qb-type SNARE components > NPSN-group component (2):
- HanXRQChr09g0245831
- HanXRQChr17g0535691

Vesicle trafficking > post-Golgi trafficking > target membrane fusion > membrane fusion complexes > Qb-type SNARE components > Sec20-group component (1):
HanXRQChr01g0011201

Identifier: 22.3.5.1.2
Parent bin: Vesicle trafficking > post-Golgi trafficking > target membrane fusion > membrane fusion complexes
Child terms with annotated genes: Vesicle trafficking > post-Golgi trafficking > target membrane fusion > membrane fusion complexes > Qb-type SNARE components > VTI-group component (5); Vesicle trafficking > post-Golgi trafficking > target membrane fusion > membrane fusion complexes > Qb-type SNARE components > membrin-group component (3); Vesicle trafficking > post-Golgi trafficking > target membrane fusion > membrane fusion complexes > Qb-type SNARE components > GOS-group component (6); Vesicle trafficking > post-Golgi trafficking > target membrane fusion > membrane fusion complexes > Qb-type SNARE components > NPSN-group component (2); Vesicle trafficking > post-Golgi trafficking > target membrane fusion > membrane fusion complexes > Qb-type SNARE components > Sec20-group component (1)
